Organism: Chenopodium quinoa
Source: MapMan bin assignment (MapMan store resource 546)

Genes assigned to this bin (2):
- aur62026620-ra
- aur62034909-ra

MapMan bin: Protein biosynthesis > organelle machinery > plastidial ribosome biogenesis > rRNA maturation > 23S-rRNA maturation helicase (RH39)
Identifier: 17.6.2.1.1
Parent bin: Protein biosynthesis > organelle machinery > plastidial ribosome biogenesis > rRNA maturation
